Prephenate biosynthesis in Anaerobutyricum hallii

Class: Metabolic intermediate biosynthesis. Proteins placed by automatic annotation (unreviewed entries).

Sub-pathway: prephenate from chorismate
Step 1 of 1: chorismate mutase (EC 5.4.99.5); prephenate dehydratase (EC 4.2.1.51). Genes: EHLA_1305 (A0A285PQZ4), DW833_14075 (A0A374NUP8)
  chorismate = prephenate [RHEA:13897]
  prephenate + H(+) = 3-phenylpyruvate + CO2 + H2O [RHEA:21648]
